Pathway: Ubiquinone and other terpenoid-quinone biosynthesis - Erwinia amylovora ATCC 49946
KEGG pathway eay00130
Organism: Erwinia amylovora ATCC 49946 (Prokaryotes > Bacteria > Enterobacteria > Erwinia)
Genes are placed on KEGG's reference pathway by orthology. The organism may not use every step.
Class: Metabolism > Metabolism of cofactors and vitamins

Ubiquinone (UQ), also called coenzyme Q, and plastoquinone (PQ) are electron carriers in oxidative phosphorylation and photosynthesis, respectively. The quinoid nucleus of ubiquinone is derived from the shikimate pathway; 4-hydroxybenzoate is directly formed from chorismate in bacteria, while it can be formed from either chorismate or tyrosine in yeast. The following biosynthesis of terpenoid moiety involves reactions of prenylation, decarboxylation, and three hydroxylations alternating with three methylations. The order of these reactions are somewhat different between bacteria and yeast. Phylloquinone (vitamin K1), menaquinone (vitamin K2), and tocopherol (vitamin E) are fat-soluble vitamins. Phylloquinone is a compound present in all photosynthetic plants serving as a cofactor for photosystem I-mediated electron transport. Menaquinone is an obligatory component of the electron-transfer pathway in bacteria.

## Ubiquinone biosynthesis, prokaryotes, chorismate (+ polyprenyl-PP) => ubiquinol (module M00117, complete in this genome)
1) Chorismate <=> 4-Hydroxybenzoate. 4-Hydroxybenzoate + Pyruvate <=> Chorismate (R01302, EC 4.1.3.40). Catalysed by chorismate lyase: ubiC (EAM_0260).
2) 4-Hydroxybenzoate + all-trans-Polyprenyl diphosphate => 4-Hydroxy-3-polyprenylbenzoate. all-trans-Polyprenyl diphosphate + 4-Hydroxybenzoate <=> 4-Hydroxy-3-polyprenylbenzoate + Diphosphate (R05000, EC 2.5.1.39). Catalysed by 4-hydroxybenzoate polyprenyltransferase: ubiA (EAM_0261).
3) 4-Hydroxy-3-polyprenylbenzoate => 2-Polyprenylphenol. 2-Polyprenylphenol + CO2 <=> 4-Hydroxy-3-polyprenylbenzoate (R04985, EC 4.1.1.98). Catalysed by 4-hydroxy-3-polyprenylbenzoate decarboxylase: ubiD (EAM_0210); flavin prenyltransferase: ubiX (EAM_2317).
4) 2-Polyprenylphenol => 2-Polyprenyl-6-hydroxyphenol. 2-Polyprenylphenol + NADPH + H+ + Oxygen <=> 2-Polyprenyl-6-hydroxyphenol + NADP+ + H2O (R08768, EC 1.14.13.240). Catalysed by 2-polyprenylphenol 6-hydroxylase: visC (EAM_2792).
5) 2-Polyprenyl-6-hydroxyphenol => 2-Polyprenyl-6-methoxyphenol. 2-Polyprenyl-6-hydroxyphenol + S-Adenosyl-L-methionine <=> 2-Polyprenyl-6-methoxyphenol + S-Adenosyl-L-homocysteine (R08769, EC 2.1.1.222). Catalysed by 2-polyprenyl-6-hydroxyphenyl methylase / 3-demethylubiquinone-9 3-methyltransferase: ubiG (EAM_2265).
6) 2-Polyprenyl-6-methoxyphenol => 2-Methoxy-6-all-trans-polyprenyl-1,4-benzoquinol. 2-Polyprenyl-6-methoxyphenol + Oxygen <=> 2-Methoxy-6-all-trans-polyprenyl-1,4-benzoquinol + H2O (R12658, EC 1.14.13.-). Catalysed by 2-octaprenyl-6-methoxyphenol hydroxylase: ubiH (EAM_2793).
7) 2-Methoxy-6-all-trans-polyprenyl-1,4-benzoquinol => 5-Methoxy-2-methyl-3-(all-trans-polyprenyl)benzene-1,4-diol. S-Adenosyl-L-methionine + 2-Methoxy-6-all-trans-polyprenyl-1,4-benzoquinol <=> S-Adenosyl-L-homocysteine + 5-Methoxy-2-methyl-3-(all-trans-polyprenyl)benzene-1,4-diol (R09737, EC 2.1.1.201). Catalysed by demethylmenaquinone methyltransferase / 2-methoxy-6-polyprenyl-1,4-benzoquinol methylase: ubiE (EAM_0202).
8) 5-Methoxy-2-methyl-3-(all-trans-polyprenyl)benzene-1,4-diol => 3-Demethylubiquinol. 5-Methoxy-2-methyl-3-(all-trans-polyprenyl)benzene-1,4-diol + Reduced acceptor + Oxygen <=> 3-Demethylubiquinol + Acceptor + H2O (R12067, EC 1.14.99.60). Catalysed by 3-demethoxyubiquinol 3-hydroxylase: ubiF (EAM_1142).
9) 3-Demethylubiquinol => Ubiquinol. S-Adenosyl-L-methionine + 3-Demethylubiquinol <=> S-Adenosyl-L-homocysteine + Ubiquinol (R12657, EC 2.1.1.64). Catalysed by 2-polyprenyl-6-hydroxyphenyl methylase / 3-demethylubiquinone-9 3-methyltransferase: ubiG.

## Further reactions
  Demethylmenaquinol => Menaquinol. Demethylmenaquinol + S-Adenosyl-L-methionine <=> Menaquinol + S-Adenosyl-L-homocysteine (R09736, EC 2.1.1.163). Catalysed by demethylmenaquinone methyltransferase / 2-methoxy-6-polyprenyl-1,4-benzoquinol methylase: ubiE.
  Links 2-Polyprenyl-3-methyl-6-methoxy-1,4-benzoquinone and 2-Polyprenyl-3-methyl-5-hydroxy-6-methoxy-1,4-benzoquinone. 2-Polyprenyl-3-methyl-6-methoxy-1,4-benzoquinone + Reduced acceptor + Oxygen <=> 2-Polyprenyl-3-methyl-5-hydroxy-6-methoxy-1,4-benzoquinone + Acceptor + H2O (R08775, EC 1.14.13.-). Catalysed by 3-demethoxyubiquinol 3-hydroxylase: ubiF.
  2-Polyprenyl-6-methoxyphenol + Oxygen <=> 2-Polyprenyl-6-methoxy-1,4-benzoquinone + H2O (R08773, EC 1.14.13.-). Catalysed by 2-octaprenyl-6-methoxyphenol hydroxylase: ubiH.
  2-Polyprenyl-6-methoxy-1,4-benzoquinone + S-Adenosyl-L-methionine <=> 2-Polyprenyl-3-methyl-6-methoxy-1,4-benzoquinone + S-Adenosyl-L-homocysteine (R08774). Catalysed by demethylmenaquinone methyltransferase / 2-methoxy-6-polyprenyl-1,4-benzoquinol methylase: ubiE.

## Compounds on the reference map, across all species
L-Tyrosine; 4-Hydroxybenzoate; p-Coumaroyl-CoA; Chorismate; Geranyl diphosphate; Geranylgeranyl diphosphate; Ubiquinol; trans-Cinnamate; Homogentisate; 4-Coumarate; Menaquinone; Isochorismate; 3-(4-Hydroxyphenyl)pyruvate; Phylloquinone; alpha-Tocopherol; gamma-Tocopherol; 2-Succinylbenzoate; 4-Hydroxybenzoyl-CoA; 2-Succinylbenzoyl-CoA; Phylloquinol; 1,4-Dihydroxy-2-naphthoate; (R)-3-(4-Hydroxyphenyl)lactate; 4-(beta-D-Glucosyloxy)benzoate; all-trans-Nonaprenyl diphosphate; Phytyl diphosphate; 2-Polyprenylphenol; (1R,6R)-6-Hydroxy-2-succinylcyclohexa-2,4-diene-1-carboxylate; Menaquinol; all-trans-Polyprenyl diphosphate; 4-Hydroxy-3-polyprenylbenzoate; Vitamin K1 epoxide; Spirodilactone; Geranylhydroquinone; 2-Phytyl-1,4-naphthoquinone; delta-Tocopherol; beta-Tocopherol; alpha-Tocotrienol; beta-Tocotrienol; gamma-Tocotrienol; delta-Tocotrienol; 1,4-Dihydroxy-2-naphthoyl-CoA; 2-Methyl-6-phytylquinol; 2,3-Dimethyl-5-phytylquinol; 2-Succinyl-5-enolpyruvyl-6-hydroxy-3-cyclohexene-1-carboxylate; Plastoquinol-9; Futalosine; Dehypoxanthine futalosine; Cyclic dehypoxanthine futalosine; 1,4-Dihydroxy-6-naphthoate; Shikonin; 2-Polyprenyl-6-hydroxyphenol; 2-Polyprenyl-6-methoxyphenol; 3,4-Dihydroxy-5-polyprenylbenzoate; 3-Methoxy-4-hydroxy-5-polyprenylbenzoate; 2-Methyl-6-solanyl-1,4-benzoquinol; Geranyl-hydroxybenzoate; 3''-Hydroxy-geranylhydroquinone; Deoxyshikonin; Dihydroechinofuran; Dihydroshikonofuran; Demethylmenaquinol; 2-Methoxy-6-all-trans-polyprenyl-1,4-benzoquinol; 5-Methoxy-2-methyl-3-(all-trans-polyprenyl)benzene-1,4-diol; 2,3-Epoxymenaquinone; 6-Geranylgeranyl-2-methylbenzene-1,4-diol; 6-Geranylgeranyl-2,3-dimethylbenzene-1,4-diol; 3-[(1-Carboxyvinyl)oxy]benzoate; 6-Amino-6-deoxyfutalosine; Demethylphylloquinol; 3-Demethylubiquinol; 2-Carboxy-1,4-naphthoquinone

## Modules complete in this genome
  Ubiquinone biosynthesis, prokaryotes, chorismate (+ polyprenyl-PP) => ubiquinol (M00117)

## Related pathways
  Oxidative phosphorylation; Phenylalanine, tyrosine and tryptophan biosynthesis; Terpenoid backbone biosynthesis
